Organism: Zoysia japonica ssp. nagirizaki
Source: MapMan bin assignment (PLAZA 5.0)

Genes assigned to this bin (2):
- Zjn_sc00004.1.g10280.1.sm.mkhc
- Zjn_sc00037.1.g03900.1.am.mkhc

MapMan bin: External stimuli response > temperature > cold response > cold-responsive protein kinase (CRPK)
Identifier: 26.4.3.3
Parent bin: External stimuli response > temperature > cold response
